MapMan bin: Lipid metabolism > glycerolipid biosynthesis > phosphatidate > endoplasmic reticulum phosphatidate biosynthesis > glycerol-3-phosphate acyltransferase (GPAT9)
Species: Anthoceros agrestis
Database: MapMan bin assignment (PLAZA 5.0)
Identifier: 5.2.1.2.3
Parent bin: Lipid metabolism > glycerolipid biosynthesis > phosphatidate > endoplasmic reticulum phosphatidate biosynthesis

Genes assigned to this bin (2):
- AagrBONN_evm.TU.Sc2ySwM_344.1475
- AagrBONN_evm.TU.Sc2ySwM_344.5027
